Organism: Plasmodium knowlesi strain H. Proteins placed by automatic annotation (unreviewed entries).

Member: ribonucleoside-diphosphate reductase (EC 1.17.4.1). Genes: PKNH_0423900 (A0A384LAA1)
  a 2'-deoxyribonucleoside 5'-diphosphate + [thioredoxin]-disulfide + H2O = a ribonucleoside 5'-diphosphate + [thioredoxin]-dithiol [RHEA:23252]

Pathway: DNA replication (genetic information processing) in Plasmodium knowlesi strain H.
